One subsystem of EMBL GEMs Haemophilus ducreyi 35000HP, a genome-scale metabolic model of Haemophilus ducreyi 35000HP: 14 reactions and 16 genes.
The model file names no subsystems; reactions are grouped by the subsystem or pathway that their identifiers have in BiGG, VMH, KEGG or MetaCyc, so a group may be only a fragment of its pathway.

1. Acetylornithine deacetylase, EC 3.5.1.16
   N2-Acetyl-L-ornithine + H2O => Acetate + Ornithine  (cytosol)
   Genes: WP_010944554.1

2. Ornithine carbamoyltransferase, EC 2.1.3.3
   Carbamoyl phosphate + Ornithine <=> L-Citrulline + H+ + Phosphate  (cytosol)
   Genes: WP_010944272.1

3. Argininosuccinate synthase, EC 6.3.4.5
   L-Aspartate + ATP + L-Citrulline => AMP + N(omega)-(L-Arginino)succinate + H+ + Diphosphate  (cytosol)
   Genes: WP_010944961.1 or WP_010945100.1

4. Argininosuccinate lyase, EC 4.3.2.1
   N(omega)-(L-Arginino)succinate <=> L-Arginine + Fumarate  (cytosol)
   Genes: WP_010944961.1 or WP_010945100.1

5. Acetylornithine transaminase, EC 2.6.1.11
   N2-Acetyl-L-ornithine + 2-Oxoglutarate <=> N-Acetyl-L-glutamate 5-semialdehyde + L-Glutamate  (cytosol)
   Genes: WP_041603433.1

6. N-acetyl-g-glutamyl-phosphate reductase, EC 1.2.1.38
   N-Acetyl-L-glutamate 5-semialdehyde + NADP+ + Phosphate <=> N-Acetyl-L-glutamyl 5-phosphate + H+ + NADPH  (cytosol)
   Genes: WP_010944826.1

7. N-acetylornithine deacetylase
   N-Acetyl-L-glutamate 5-semialdehyde + H2O => Acetate + L-Glutamate 5-semialdehyde  (cytosol)
   Genes: WP_010944554.1

8. N-acetylglutamate synthase, EC 2.3.1.1
   Acetyl-CoA + L-Glutamate => N-Acetyl-L-glutamate + CoA + H+  (cytosol)
   Genes: WP_010945246.1

9. Acetylglutamate kinase, EC 2.7.2.8
   N-Acetyl-L-glutamate + ATP => N-Acetyl-L-glutamyl 5-phosphate + ADP  (cytosol)
   Genes: WP_010944827.1

10. Adenosylmethionine decarboxylase, EC 4.1.1.50
   S-Adenosyl-L-methionine + H+ => S-Adenosylmethioninamine + CO2  (cytosol)

11. Spermidine synthase, EC 2.5.1.16
   S-Adenosylmethioninamine + Putrescine => 5-Methylthioadenosine + H+ + Spermidine  (cytosol)
   Genes: WP_010945191.1

12. Methylthioadenosine nucleosidase, EC 3.2.2.9
   5-Methylthioadenosine + H2O => 5-Methylthio-D-ribose + Adenine  (cytosol)
   Genes: WP_010945655.1

13. Aminopeptidase (pro-gly)
   H2O + L-Prolinylglycine => Glycine + L-Proline  (cytosol)
   Genes: WP_010944544.1 or WP_010944907.1 or WP_010945610.1 or WP_041603676.1

14. Carbamoyl-phosphate synthase (glutamine-hydrolysing), EC 6.3.5.5
   2 ATP + L-Glutamine + H2O + Bicarbonate => 2 ADP + Carbamoyl phosphate + L-Glutamate + 2 H+ + Phosphate  (cytosol)
   Genes: WP_010944273.1 or WP_010944274.1 or (WP_010944273.1 and WP_010944274.1)

Subsystem: Arginine and proline metabolism